GMP biosynthesis in Denitrovibrio acetiphilus DSM 12809

Class: Purine metabolism. Proteins placed by automatic annotation (unreviewed entries).

Sub-pathway: GMP from XMP (L-Gln route)
Step 1 of 1: GMP synthase (glutamine-hydrolyzing) (EC 6.3.5.2). Genes: guaA (Dacet_0079, D4H1D7)
  XMP + L-glutamine + ATP + H2O = GMP + L-glutamate + AMP + diphosphate + 2 H(+) [RHEA:11680]
